Organism: Zea mays B73
Source: MaizeGDB_E2P2_B73 E2P2 pathway table (computationally predicted pathway/genome database)

Reactions in order:
1. H2O + adenosine => D-ribofuranose + adenine (EC 3.2.2.7)
   enzyme: adenosine nucleosidase, encoded by Zm00001eb349760
2. adenine + 5-phospho-α-D-ribose 1-diphosphate => AMP + diphosphate (EC 2.4.2.7)
   enzyme: adenine phosphoribosyltransferase, encoded by Zm00001eb023370, Zm00001eb023390, Zm00001eb030440, Zm00001eb078070, Zm00001eb135050, Zm00001eb184610, Zm00001eb247050, Zm00001eb309120, Zm00001eb355910

Genes (10): Zm00001eb349760, Zm00001eb023370, Zm00001eb023390, Zm00001eb030440, Zm00001eb078070, Zm00001eb135050, Zm00001eb184610, Zm00001eb247050, Zm00001eb309120, Zm00001eb355910

Pathway name: adenine and adenosine salvage II

Identifier: PWY-6605
Synonyms: adenosine nucleosides salvage II
Pathway class: Adenine and Adenosine Salvage
Linked pathways: adenosine -> adenosine nucleotides degradation II
Evidence in the reference record: experimental

Summary (from the reference record of this pathway):
Adenosine nucleotides can be synthesized de novo. In that route AMP (AMP) is synthesized via inosine-5'-phosphate (IMP) and adenylo-succinate, which is converted to AMP by the action of adenylosuccinate lyase (see adenosine nucleotides de novo biosynthesis). Note that the free base adenine or the ribonucleoside adenosine are not produced via the de novo pathway. Many organisms can also recycle adenosine nucleotides by a combination of degradation and salvage pathways. The degradation pathways are responsible for the conversion of the nucleotides to the nucleoside (adenosine) and free base form (adenine), and further degradation to compounds that can be catabolized to basic building blocks (for example, see adenosine nucleotides degradation II). The pathway described here is found in both prokaryotic and eukaryotic organisms. In it the purine nucleoside is first hydrolyzed to ribose and an adenine base by nucleoside hydrolases. The bases are then converted to the mononucleotide form AMP by adenine-guanine phosphoribosyltransferase, which utilizes 5-phospho-α-D-ribose 1-diphosphate. The pathway has been described in both prokaryotes [PMID 4328693, 11027694] and green plants [PMID 861230, 12010467]. Other routes from adenosine to AMP are described in adenine and adenosine salvage I and adenine and adenosine salvage VI.
